Mycobacterium sp. SMC-4
=======================

Carbohydrate-active enzymes of this genome, by CAZy family (locus or protein name [GenBank protein]).
Taxonomy ID: 2857059
Lineage: cellular organisms; Bacteria; Bacillati; Actinomycetota; Actinomycetes; Mycobacteriales; Mycobacteriaceae; Mycobacterium; unclassified Mycobacterium
Glycoside Hydrolases (GH) in 42 proteins; GlycosylTransferases (GT) in 51 proteins; Polysaccharide Lyases (PL) in 1 proteins; Carbohydrate Esterases (CE) in 16 proteins; Carbohydrate-Binding Modules (CBM) in 5 proteins

GH3 (3): KXD98_26005 [UXA21039.1]; KXD98_01140 [UXA20480.1]; KXD98_05575 [UXA19117.1]
GH6 (1): KXD98_25595 [UXA18001.1]
GH13 (6): KXD98_11380 [UXA20120.1]; KXD98_12460 (TreY) [UXA20306.1]; KXD98_25215 (TreS) [UXA17939.1]; KXD98_18135 [UXA16699.1]; KXD98_07640 (TreS) [UXA19465.1]; KXD98_13980 [UXA15983.1]
GH15 (2): KXD98_16340 [UXA16389.1]; KXD98_19905 [UXA17001.1]
GH16 (3): KXD98_12210 [UXA20761.1]; KXD98_11925 [UXA20215.1]; KXD98_01655 [UXA18456.1]
GH18+CBM2+CBM2+GH5 (1): KXD98_15325 [UXA16212.1]
GH26 (1): KXD98_12900 [UXA20379.1]
GH28 (1): KXD98_06655 [UXA19296.1]
GH57 (1): KXD98_08850 [UXA19687.1]
GH63 (1): KXD98_26430 [UXA18141.1]
GH65 (2): KXD98_04780 (OtsB) [UXA20569.1]; KXD98_25285 [UXA21019.1]
GH76 (1): KXD98_02020 [UXA18519.1]
GH77 (1): KXD98_13480 (MalQ) [UXA15891.1]
GH171 (1): KXD98_05550 [UXA19112.1]
GH178 (1): KXD98_25145 [UXA17927.1]
GH183 (2): KXD98_22520 [UXA17466.1]; KXD98_24090 [UXA20996.1]
GHnc (9): KXD98_21855 [UXA17352.1]; KXD98_26645 [UXA21148.1]; KXD98_26050 [UXA18082.1]; KXD98_27745 [UXA21293.1]; KXD98_16635 [UXA16443.1]; KXD98_20590 [UXA17122.1]; KXD98_18890 [UXA20905.1]; KXD98_18455 [UXA16749.1]; KXD98_16630 [UXA16442.1]
GT1 (8): KXD98_21140 [UXA17224.1]; KXD98_13955 [UXA15978.1]; KXD98_10520 [UXA19979.1]; KXD98_04605 [UXA18961.1]; KXD98_10455 [UXA19968.1]; KXD98_00285 [UXA18213.1]; KXD98_16750 [UXA16465.1]; KXD98_04270 [UXA18899.1]
GT2 (10): KXD98_11930 [UXA20752.1]; KXD98_24810 [UXA17867.1]; KXD98_06745 [UXA20636.1]; KXD98_11910 [UXA20751.1]; KXD98_04390 (MftF) [UXA18921.1]; KXD98_11915 [UXA20213.1]; KXD98_14880 [UXA16134.1]; KXD98_24680 [UXA17845.1]; KXD98_03045 [UXA18697.1]; KXD98_12890 [UXA20377.1]
GT4 (14): KXD98_11455 [UXA20133.1]; KXD98_06660 [UXA19297.1]; KXD98_18945 (GlgA) [UXA16830.1]; KXD98_25155 [UXA17929.1]; KXD98_06600 [UXA19287.1]; KXD98_03240 [UXA18732.1]; KXD98_15525 [UXA16247.1]; KXD98_14080 [UXA16001.1]; KXD98_13365 [UXA20459.1]; KXD98_01095 [UXA18361.1]; KXD98_06640 [UXA19294.1]; KXD98_02745 (MshA) [UXA18644.1]; KXD98_08845 [UXA19686.1]; KXD98_03425 [UXA18765.1]
GT20 (1): KXD98_22565 [UXA17475.1]
GT28 (1): KXD98_15390 (MurG) [UXA16223.1]
GT35 (2): KXD98_18130 (GlgP) [UXA16698.1]; KXD98_03935 [UXA18846.1]
GT39 (1): KXD98_20765 [UXA17153.1]
GT51 (3): KXD98_03525 (Pona2) [UXA18781.1]; KXD98_23835 (Pona2) [UXA17696.1]; KXD98_26365 [UXA21055.1]
GT53 (3): KXD98_24730 [UXA21008.1]; KXD98_24740 [UXA17855.1]; KXD98_24735 [UXA17854.1]
GT81 (1): KXD98_18965 [UXA16833.1]
GT85 (1): KXD98_24725 [UXA17853.1]
GT87 (2): KXD98_19095 [UXA16855.1]; KXD98_15490 [UXA16241.1]
GT89 (1): KXD98_24795 [UXA21010.1]
GT119 (2): KXD98_15395 (FtsW) [UXA16224.1]; KXD98_00120 [UXA18184.1]
GTnc (1): KXD98_10810 (AftC) [UXA20034.1]
PL12 (1): KXD98_06585 [UXA19285.1]
CE1 (6): KXD98_03930 [UXA20550.1]; KXD98_14365 [UXA20806.1]; KXD98_07515 [UXA19443.1]; KXD98_24785 [UXA17863.1]; KXD98_24790 [UXA17864.1]; KXD98_13970 [UXA15981.1]
CE4 (1): KXD98_22680 (PuuE) [UXA17495.1]
CE5 (6): KXD98_04985 [UXA19024.1]; KXD98_06125 [UXA19209.1]; KXD98_04980 [UXA20576.1]; KXD98_25455 [UXA17975.1]; KXD98_12915 [UXA20382.1]; KXD98_13675 [UXA15926.1]
CE14 (2): KXD98_19050 (MshB) [UXA16847.1]; KXD98_19585 (McA) [UXA16941.1]
CEnc (1): KXD98_04325 [UXA20562.1]
CBM48+GH13 (4): KXD98_12465 (GlgX) [UXA20307.1]; KXD98_12455 (TreZ) [UXA20305.1]; KXD98_18140 (GlgB) [UXA16700.1]; KXD98_25205 (GlgX) [UXA17937.1]